Protein lipoylation via endogenous pathway in Peptidiphaga gingivicola

Class: Protein modification. Proteins placed by automatic annotation (unreviewed entries).

Sub-pathway: protein N(6)-(lipoyl)lysine from octanoyl-[acyl-carrier-protein]
Step 1 of 2: lipoyl(octanoyl) transferase (EC 2.3.1.181). Genes: lipB (A4H34_04725, A0A179B5Q2)
  octanoyl-[ACP] + L-lysyl-[protein] = N(6)-octanoyl-L-lysyl-[protein] + holo-[ACP] + H(+) [RHEA:17665]
Step 2 of 2: lipoyl synthase (EC 2.8.1.8). Genes: lipA (A4H34_04720, A0A179B4T2)
  [[Fe-S] cluster scaffold protein carrying a second [4Fe-4S](2+) cluster] + N(6)-octanoyl-L-lysyl-[protein] + 2 oxidized [2Fe-2S]-[ferredoxin] + 2 S-adenosyl-L-methionine + 4 H(+) = [[Fe-S] cluster scaffold protein] + N(6)-[(R)-dihydrolipoyl]-L-lysyl-[protein] + 4 Fe(3+) + 2 hydrogen sulfide + 2 5'-deoxyadenosine + 2 L-methionine + 2 reduced [2Fe-2S]-[ferredoxin] [RHEA:16585]
